Pathway: Phenylalanine metabolism - Enterococcus gallinarum
KEGG pathway ega00360
Organism: Enterococcus gallinarum (Prokaryotes > Bacteria > Bacilli > Enterococcus)
Derived from the reference map by orthology, which does not show that the pathway is active here.
Class: Metabolism > Amino acid metabolism

## Reactions
* Phenylpyruvate <=> L-Phenylalanine. L-Phenylalanine + 2-Oxoglutarate <=> Phenylpyruvate + L-Glutamate (R00694, EC 2.6.1.9). Catalysed by histidinol-phosphate aminotransferase: AL523_08705.
* D-Phenylalanine <=> Phenylpyruvate. D-Phenylalanine + 2-Oxoglutarate <=> Phenylpyruvate + D-Glutamate (R01582, EC 2.6.1.21). Catalysed by D-alanine transaminase: dat (AL523_12695).
* 2-Phenylacetamide => Phenylacetic acid. 2-Phenylacetamide + H2O <=> Phenylacetic acid + Ammonia (R02540, EC 3.5.1.4). Catalysed by amidase: AL523_00690.
